Gluconeogenesis in Paraburkholderia solisilvae

Class: Carbohydrate biosynthesis. Proteins placed by automatic annotation (unreviewed entries).

Member: phosphoenolpyruvate carboxykinase (GTP) (EC 4.1.1.32). Genes: pckG (LMG29739_05355, A0A6J5EPY8)
  oxaloacetate + GTP = phosphoenolpyruvate + GDP + CO2 [RHEA:10388]
Member: pyruvate, water dikinase (EC 2.7.9.2). Genes: ppsA (LMG29739_04476, A0A6J5EHR5)
  pyruvate + ATP + H2O = phosphoenolpyruvate + AMP + phosphate + 2 H(+) [RHEA:11364]
Member: glucose-6-phosphate isomerase (EC 5.3.1.9). Genes: pgi (LMG29739_02770, A0A6J5DTW9)
  alpha-D-glucose 6-phosphate = beta-D-fructose 6-phosphate [RHEA:11816]
Member: triose-phosphate isomerase (EC 5.3.1.1). Genes: tpiA (LMG29739_05139, A0A6J5EPN0)
  D-glyceraldehyde 3-phosphate = dihydroxyacetone phosphate [RHEA:18585]
